Organism: Chenopodium quinoa
Source: MapMan bin assignment (MapMan store resource 546)

Genes assigned to this bin (1):
- aur62020616-ra

MapMan bin: Coenzyme metabolism > prenylquinone biosynthesis > plastoquinone biosynthesis > accessory protein activities > regulatory protein (PGR6) of plastoquinone homeostasis
Identifier: 7.8.4.3.1
Parent bin: Coenzyme metabolism > prenylquinone biosynthesis > plastoquinone biosynthesis > accessory protein activities
